Cell Envelope Biosynthesis in bacterium JKG1
Subsystem of EMBL GEMs bacterium JKG1, a genome-scale metabolic model of bacterium JKG1. It holds 113 reactions and 54 genes.
The model file names no subsystems; reactions are grouped by the subsystem or pathway that their identifiers have in BiGG, VMH, KEGG or MetaCyc, so a group may be only a fragment of its pathway.

1. 3-oxoacyl-[acyl-carrier-protein] reductase (n-C4:0), EC 1.1.1.100
   Acetoacetyl-ACP + H+ + NADPH <-> (3R)-3-Hydroxyacyl-[acyl-carrier protein] + NADP+  (cytosol)
   Genes: WP_025745888.1 or WP_026369330.1 or WP_026370054.1 or WP_026370291.1 or WP_026370836.1 or WP_029214513.1 or WP_029215413.1 or WP_043097283.1

2. 3-hydroxyacyl-[acyl-carrier-protein] dehydratase (n-C4:0), EC 4.2.1.58
   (3R)-3-Hydroxyacyl-[acyl-carrier protein] -> But-2-enoyl-[acyl-carrier protein] + H2O  (cytosol)

3. Enoyl-[acyl-carrier-protein] reductase (NADH) (n-C4:0), EC 2.3.1.-
   But-2-enoyl-[acyl-carrier protein] + H+ + NADH -> Butyryl-ACP (n-C4:0ACP) + NAD+  (cytosol)
   Genes: WP_026370946.1 or WP_029215034.1

4. 3-oxoacyl-[acyl-carrier-protein] synthase (n-C6:0), EC 2.3.1.86
   Butyryl-ACP (n-C4:0ACP) + H+ + Malonyl-[acyl-carrier protein] -> 3-Oxohexanoyl-[acyl-carrier protein] + Acyl carrier protein + CO2  (cytosol)
   Genes: WP_026369225.1 or WP_026369699.1 or WP_026370831.1 or WP_029214487.1

5. 3-oxoacyl-[acyl-carrier-protein] reductase (n-C6:0), EC 2.3.1.86
   3-Oxohexanoyl-[acyl-carrier protein] + H+ + NADPH <-> (R)-3-Hydroxyhexanoyl-[acyl-carrier protein] + NADP+  (cytosol)
   Genes: WP_025745888.1 or WP_026369330.1 or WP_026370054.1 or WP_026370291.1 or WP_026370836.1 or WP_029214513.1 or WP_029215413.1 or WP_043097283.1

6. 3-hydroxyacyl-[acyl-carrier-protein] dehydratase (n-C6:0), EC 4.2.1.59
   (R)-3-Hydroxyhexanoyl-[acyl-carrier protein] -> H2O + Trans-Hex-2-enoyl-[acyl-carrier protein]  (cytosol)

7. Enoyl-[acyl-carrier-protein] reductase (NADH) (n-C6:0), EC 2.3.1.-
   H+ + NADH + Trans-Hex-2-enoyl-[acyl-carrier protein] -> Hexanoyl-ACP (n-C6:0ACP) + NAD+  (cytosol)
   Genes: WP_026370946.1 or WP_029215034.1

8. 3-oxoacyl-[acyl-carrier-protein] synthase (n-C8:0), EC 2.3.1.86
   H+ + Hexanoyl-ACP (n-C6:0ACP) + Malonyl-[acyl-carrier protein] -> 3-Oxooctanoyl-[acyl-carrier protein] + Acyl carrier protein + CO2  (cytosol)
   Genes: WP_026369225.1 or WP_026369699.1 or WP_026370831.1 or WP_029214487.1

9. 3-oxoacyl-[acyl-carrier-protein] reductase (n-C8:0), EC 2.3.1.86
   3-Oxooctanoyl-[acyl-carrier protein] + H+ + NADPH <-> (R)-3-Hydroxyoctanoyl-[acyl-carrier protein] + NADP+  (cytosol)
   Genes: WP_025745888.1 or WP_026369330.1 or WP_026370054.1 or WP_026370291.1 or WP_026370836.1 or WP_029214513.1 or WP_029215413.1 or WP_043097283.1

10. 3-hydroxyacyl-[acyl-carrier-protein] dehydratase (n-C8:0), EC 4.2.1.59
   (R)-3-Hydroxyoctanoyl-[acyl-carrier protein] -> H2O + Trans-Oct-2-enoyl-[acyl-carrier protein]  (cytosol)

11. Enoyl-[acyl-carrier-protein] reductase (NADH) (n-C8:0), EC 2.3.1.-
   H+ + NADH + Trans-Oct-2-enoyl-[acyl-carrier protein] -> NAD+ + Octanoyl-ACP (n-C8:0ACP)  (cytosol)
   Genes: WP_026370946.1 or WP_029215034.1

12. 3-oxoacyl-[acyl-carrier-protein] synthase (n-C10:0), EC 2.3.1.86
   H+ + Malonyl-[acyl-carrier protein] + Octanoyl-ACP (n-C8:0ACP) -> 3-Oxodecanoyl-[acyl-carrier protein] + Acyl carrier protein + CO2  (cytosol)
   Genes: WP_026369225.1 or WP_026369699.1 or WP_026370831.1 or WP_029214487.1

13. 3-oxoacyl-[acyl-carrier-protein] reductase (n-C10:0), EC 2.3.1.86
   3-Oxodecanoyl-[acyl-carrier protein] + H+ + NADPH <-> (R)-3-Hydroxydecanoyl-[acyl-carrier protein] + NADP+  (cytosol)
   Genes: WP_025745888.1 or WP_026369330.1 or WP_026370054.1 or WP_026370291.1 or WP_026370836.1 or WP_029214513.1 or WP_029215413.1 or WP_043097283.1

14. 3-hydroxyacyl-[acyl-carrier-protein] dehydratase (n-C10:0), EC 4.2.1.59
   (R)-3-Hydroxydecanoyl-[acyl-carrier protein] -> H2O + Trans-Dec-2-enoyl-[acyl-carrier protein]  (cytosol)

15. Enoyl-[acyl-carrier-protein] reductase (NADH) (n-C10:0), EC 2.3.1.-
   H+ + NADH + Trans-Dec-2-enoyl-[acyl-carrier protein] -> Decanoyl-ACP (n-C10:0ACP) + NAD+  (cytosol)
   Genes: WP_026370946.1 or WP_029215034.1

16. 3-oxoacyl-[acyl-carrier-protein] synthase (n-C12:0), EC 2.3.1.86
   Decanoyl-ACP (n-C10:0ACP) + H+ + Malonyl-[acyl-carrier protein] -> 3-Oxododecanoyl-[acyl-carrier protein] + Acyl carrier protein + CO2  (cytosol)
   Genes: WP_026369225.1 or WP_026369699.1 or WP_026370831.1 or WP_029214487.1

17. 3-oxoacyl-[acyl-carrier-protein] reductase (n-C12:0), EC 2.3.1.86
   3-Oxododecanoyl-[acyl-carrier protein] + H+ + NADPH <-> (R)-3-Hydroxydodecanoyl-[acyl-carrier protein] + NADP+  (cytosol)
   Genes: WP_025745888.1 or WP_026369330.1 or WP_026370054.1 or WP_026370291.1 or WP_026370836.1 or WP_029214513.1 or WP_029215413.1 or WP_043097283.1

18. 3-hydroxyacyl-[acyl-carrier-protein] dehydratase (n-C12:0), EC 4.2.1.59
   (R)-3-Hydroxydodecanoyl-[acyl-carrier protein] -> H2O + Trans-Dodec-2-enoyl-[acyl-carrier protein]  (cytosol)

19. Enoyl-[acyl-carrier-protein] reductase (NADH) (n-C12:0), EC 2.3.1.-
   H+ + NADH + Trans-Dodec-2-enoyl-[acyl-carrier protein] -> Dodecanoyl-ACP (n-C12:0ACP) + NAD+  (cytosol)
   Genes: WP_026370946.1 or WP_029215034.1

20. 3-oxoacyl-[acyl-carrier-protein] synthase (n-C14:0), EC 2.3.1.86
   Dodecanoyl-ACP (n-C12:0ACP) + H+ + Malonyl-[acyl-carrier protein] -> 3-Oxotetradecanoyl-[acyl-carrier protein] + Acyl carrier protein + CO2  (cytosol)
   Genes: WP_026369225.1 or WP_026369699.1 or WP_026370831.1 or WP_029214487.1

21. 3-oxoacyl-[acyl-carrier-protein] reductase (n-C14:0), EC 2.3.1.86
   3-Oxotetradecanoyl-[acyl-carrier protein] + H+ + NADPH <-> (R)-3-Hydroxytetradecanoyl-[acyl-carrier protein] + NADP+  (cytosol)
   Genes: WP_025745888.1 or WP_026369330.1 or WP_026370054.1 or WP_026370291.1 or WP_026370836.1 or WP_029214513.1 or WP_029215413.1 or WP_043097283.1

22. 3-hydroxyacyl-[acyl-carrier-protein] dehydratase (n-C14:0), EC 4.2.1.59
   (R)-3-Hydroxytetradecanoyl-[acyl-carrier protein] -> H2O + Trans-Tetradec-2-enoyl-[acyl-carrier protein]  (cytosol)

23. Enoyl-[acyl-carrier-protein] reductase (NADH) (n-C14:0), EC 2.3.1.-
   H+ + NADH + Trans-Tetradec-2-enoyl-[acyl-carrier protein] -> Myristoyl-ACP (n-C14:0ACP) + NAD+  (cytosol)
   Genes: WP_026370946.1 or WP_029215034.1

24. 3-oxoacyl-[acyl-carrier-protein] synthase (n-C16:0), EC 2.3.1.86
   H+ + Malonyl-[acyl-carrier protein] + Myristoyl-ACP (n-C14:0ACP) -> 3-Oxohexadecanoyl-[acyl-carrier protein] + Acyl carrier protein + CO2  (cytosol)
   Genes: WP_026369225.1 or WP_026369699.1 or WP_026370831.1 or WP_029214487.1

25. 3-oxoacyl-[acyl-carrier-protein] reductase (n-C16:0), EC 2.3.1.86
   3-Oxohexadecanoyl-[acyl-carrier protein] + H+ + NADPH <-> R-3-hydroxypalmitoyl-[acyl-carrier protein] + NADP+  (cytosol)
   Genes: WP_025745888.1 or WP_026369330.1 or WP_026370054.1 or WP_026370291.1 or WP_026370836.1 or WP_029214513.1 or WP_029215413.1 or WP_043097283.1

26. 3-hydroxyacyl-[acyl-carrier-protein] dehydratase (n-C16:0), EC 4.2.1.59
   R-3-hydroxypalmitoyl-[acyl-carrier protein] -> H2O + Trans-Hexadec-2-enoyl-[acyl-carrier protein]  (cytosol)

27. Enoyl-[acyl-carrier-protein] reductase (NADH) (n-C16:0), EC 1.3.1.9
   H+ + NADH + Trans-Hexadec-2-enoyl-[acyl-carrier protein] -> NAD+ + Palmitoyl-ACP (n-C16:0ACP)  (cytosol)
   Genes: WP_026370946.1 or WP_029215034.1

28. 3-oxoacyl-[acyl-carrier-protein] synthase (n-C18:0), EC 2.3.1.41
   H+ + Malonyl-[acyl-carrier protein] + Palmitoyl-ACP (n-C16:0ACP) -> 3-Oxooctadecanoyl-[acyl-carrier protein] + Acyl carrier protein + CO2  (cytosol)
   Genes: WP_026369225.1 or WP_026369699.1 or WP_026370831.1 or WP_029214487.1

29. 3-oxoacyl-[acyl-carrier-protein] reductase (n-C18:0), EC 1.1.1.100
   3-Oxooctadecanoyl-[acyl-carrier protein] + H+ + NADPH <-> (R)-3-Hydroxyoctadecanoyl-[acyl-carrier protein] + NADP+  (cytosol)
   Genes: WP_025745888.1 or WP_026369330.1 or WP_026370054.1 or WP_026370291.1 or WP_026370836.1 or WP_029214513.1 or WP_029215413.1 or WP_043097283.1

30. 3-hydroxyacyl-[acyl-carrier-protein] dehydratase (n-C18:0), EC 4.2.1.61
   (R)-3-Hydroxyoctadecanoyl-[acyl-carrier protein] -> H2O + Trans-octadec-2-enoyl-[acyl-carrier protein]  (cytosol)

31. Enoyl-[acyl-carrier-protein] reductase (NADH) (n-C18:0), EC 1.3.1.9
   H+ + NADH + Trans-octadec-2-enoyl-[acyl-carrier protein] -> NAD+ + Octadecanoyl-ACP (n-C18:0ACP)  (cytosol)
   Genes: WP_026370946.1 or WP_029215034.1

32. Enoyl-[acyl-carrier-protein] reductase (NADPH) (n-C18:0), EC 1.3.1.10
   H+ + NADPH + Trans-octadec-2-enoyl-[acyl-carrier protein] -> NADP+ + Octadecanoyl-ACP (n-C18:0ACP)  (cytosol)
   Genes: WP_026370946.1

33. Acyl-[acyl-carrier-protein] synthetase (n-C14:0), EC 6.2.1.20
   Acyl carrier protein + ATP + Tetradecanoate (n-C14:0) -> AMP + Myristoyl-ACP (n-C14:0ACP) + Diphosphate  (cytosol)
   Genes: WP_029214887.1

34. Acyl-[acyl-carrier-protein] synthetase  (n-C14:1), EC 6.2.1.20
   Acyl carrier protein + ATP + Tetradecenoate (n-C14:1) -> AMP + Diphosphate + Cis-tetradec-7-enoyl-[acyl-carrier protein] (n-C14:1)  (cytosol)
   Genes: WP_029214887.1

35. 3-oxoacyl-[acyl-carrier-protein] synthase (n-C16:1), EC 2.3.1.41
   H+ + Malonyl-[acyl-carrier protein] + Cis-tetradec-7-enoyl-[acyl-carrier protein] (n-C14:1) -> 3-oxo-cis-palm-9-eoyl-[acyl-carrier protein] + Acyl carrier protein + CO2  (cytosol)
   Genes: WP_026369225.1 or WP_026369699.1 or WP_026370831.1

36. 3-oxoacyl-[acyl-carrier-protein] reductase (n-C16:1), EC 1.1.1.100
   3-oxo-cis-palm-9-eoyl-[acyl-carrier protein] + H+ + NADPH -> (R)-3-hydroxy-cis-palm-9-eoyl-[acyl-carrier protein] + NADP+  (cytosol)
   Genes: WP_025745888.1 or WP_026369330.1 or WP_026370054.1 or WP_026370291.1 or WP_026370836.1 or WP_029214513.1 or WP_029215413.1 or WP_043097283.1

37. 3-hydroxyacyl-[acyl-carrier-protein] dehydratase (n-C16:1), EC 4.2.1.61
   (R)-3-hydroxy-cis-palm-9-eoyl-[acyl-carrier protein] -> H2O + Trans-3-cis-9-palmitoleoyl-[acyl-carrier protein]  (cytosol)

38. Enoyl-[acyl-carrier-protein] reductase (NADH) (n-C16:1), EC 1.3.1.9
   H+ + NADH + Trans-3-cis-9-palmitoleoyl-[acyl-carrier protein] -> Cis-hexadec-9-enoyl-[acyl-carrier protein] (n-C16:1) + NAD+  (cytosol)
   Genes: WP_026370946.1 or WP_029215034.1

39. 3-oxoacyl-[acyl-carrier-protein] synthase (n-C18:1), EC 2.3.1.179
   H+ + Cis-hexadec-9-enoyl-[acyl-carrier protein] (n-C16:1) + Malonyl-[acyl-carrier protein] -> 3-oxo-cis-vacc-11-enoyl-[acyl-carrier protein] + Acyl carrier protein + CO2  (cytosol)
   Genes: WP_026369225.1 or WP_026369699.1 or WP_026370831.1 or WP_029214487.1

40. 3-oxoacyl-[acyl-carrier-protein] reductase (n-C18:1), EC 1.1.1.100
   3-oxo-cis-vacc-11-enoyl-[acyl-carrier protein] + H+ + NADPH -> (R)-3-hydroxy-cis-vacc-11-enoyl-[acyl-carrier protein] + NADP+  (cytosol)
   Genes: WP_025745888.1 or WP_026369330.1 or WP_026370054.1 or WP_026370291.1 or WP_026370836.1 or WP_029214513.1 or WP_029215413.1 or WP_043097283.1

41. 3-hydroxyacyl-[acyl-carrier-protein] dehydratase (n-C18:1), EC 4.2.1.61
   (R)-3-hydroxy-cis-vacc-11-enoyl-[acyl-carrier protein] -> H2O + Trans-3-cis-11-vacceoyl-[acyl-carrier protein]  (cytosol)

42. Enoyl-[acyl-carrier-protein] reductase (NADH) (n-C18:1), EC 1.3.1.9
   H+ + NADH + Trans-3-cis-11-vacceoyl-[acyl-carrier protein] -> NAD+ + Cis-octadec-11-enoyl-[acyl-carrier protein] (n-C18:1)  (cytosol)
   Genes: WP_026370946.1 or WP_029215034.1

43. Enoyl-[acyl-carrier-protein] reductase (NADPH) (n-C18:1), EC 1.3.1.10
   H+ + NADPH + Trans-3-cis-11-vacceoyl-[acyl-carrier protein] -> NADP+ + Cis-octadec-11-enoyl-[acyl-carrier protein] (n-C18:1)  (cytosol)
   Genes: WP_026370946.1

44. Acyl-[acyl-carrier-protein] synthetase  (n-C16:0), EC 6.2.1.20
   Acyl carrier protein + ATP + Hexadecanoate (n-C16:0) -> AMP + Palmitoyl-ACP (n-C16:0ACP) + Diphosphate  (cytosol)
   Genes: WP_029214887.1

45. Acyl-[acyl-carrier-protein] synthetase  (n-C16:1)
   Acyl carrier protein + ATP + Hexadecenoate (n-C16:1) -> AMP + Cis-hexadec-9-enoyl-[acyl-carrier protein] (n-C16:1) + Diphosphate  (cytosol)
   Genes: WP_029214887.1

46. Acyl-[acyl-carrier-protein] synthetase  (n-C18:1)
   Acyl carrier protein + ATP + Octadecenoate (n-C18:1) -> AMP + Cis-octadec-11-enoyl-[acyl-carrier protein] (n-C18:1) + Diphosphate  (cytosol)
   Genes: WP_029214887.1

47. Acyl-[acyl-carrier-protein] synthetase  (n-C18:0), EC 6.2.1.20
   Acyl carrier protein + ATP + Octadecanoate (n-C18:0) -> AMP + Octadecanoyl-ACP (n-C18:0ACP) + Diphosphate  (cytosol)
   Genes: WP_029214887.1

48. Acyl-[acyl-carrier-protein] synthetase  (n-C12:0), EC 6.2.1.
   Acyl carrier protein + ATP + Dodecanoate (n-C12:0) -> AMP + Dodecanoyl-ACP (n-C12:0ACP) + Diphosphate  (cytosol)
   Genes: WP_029214887.1

49. Acyl-[acyl-carrier-protein] synthetase  (n-C10:0), EC 6.2.1.20
   Acyl carrier protein + ATP + Decanoate (n-C10:0) -> AMP + Decanoyl-ACP (n-C10:0ACP) + Diphosphate  (cytosol)
   Genes: WP_029214887.1

50. Enoyl-[acyl-carrier-protein] reductase (NADPH) (n-C16:1), EC 1.3.1.10
   H+ + NADPH + Trans-3-cis-9-palmitoleoyl-[acyl-carrier protein] -> Cis-hexadec-9-enoyl-[acyl-carrier protein] (n-C16:1) + NADP+  (cytosol)
   Genes: WP_026370946.1

51. Enoyl-[acyl-carrier-protein] reductase (NADPH) (n-C16:0), EC 1.3.1.10
   H+ + NADPH + Trans-Hexadec-2-enoyl-[acyl-carrier protein] -> NADP+ + Palmitoyl-ACP (n-C16:0ACP)  (cytosol)
   Genes: WP_026370946.1

52. Enoyl-[acyl-carrier-protein] reductase (NADPH) (n-C14:0), EC 2.3.1.86
   H+ + NADPH + Trans-Tetradec-2-enoyl-[acyl-carrier protein] -> Myristoyl-ACP (n-C14:0ACP) + NADP+  (cytosol)
   Genes: WP_026370946.1

53. Enoyl-[acyl-carrier-protein] reductase (NADPH) (n-C12:0), EC 2.3.1.86
   H+ + NADPH + Trans-Dodec-2-enoyl-[acyl-carrier protein] -> Dodecanoyl-ACP (n-C12:0ACP) + NADP+  (cytosol)
   Genes: WP_026370946.1

54. Enoyl-[acyl-carrier-protein] reductase (NADPH) (n-C10:0), EC 2.3.1.86
   H+ + NADPH + Trans-Dec-2-enoyl-[acyl-carrier protein] -> Decanoyl-ACP (n-C10:0ACP) + NADP+  (cytosol)
   Genes: WP_026370946.1

55. Trans-2-decenoyl-ACP isomerase
   Trans-Dec-2-enoyl-[acyl-carrier protein] <-> Cis-dec-3-enoyl-[acyl-carrier protein] (n-C10:1)  (cytosol)

56. 3-oxoacyl-[acyl-carrier-protein] synthase (n-C12:1), EC 2.3.1.41
   Cis-dec-3-enoyl-[acyl-carrier protein] (n-C10:1) + H+ + Malonyl-[acyl-carrier protein] -> 3-oxo-cis-dodec-5-enoyl-[acyl-carrier protein] + Acyl carrier protein + CO2  (cytosol)
   Genes: WP_026369225.1 or WP_026369699.1 or WP_026370831.1

57. 3-oxoacyl-[acyl-carrier-protein] reductase (n-C12:1), EC 1.1.1.100
   3-oxo-cis-dodec-5-enoyl-[acyl-carrier protein] + H+ + NADPH -> (R)-3-hydroxy-cis-dodec-5-enoyl-[acyl-carrier protein] + NADP+  (cytosol)
   Genes: WP_025745888.1 or WP_026369330.1 or WP_026370054.1 or WP_026370291.1 or WP_026370836.1 or WP_029214513.1 or WP_029215413.1 or WP_043097283.1

58. 3-hydroxyacyl-[acyl-carrier-protein] dehydratase (n-C12:1), EC 4.2.1.61
   (R)-3-hydroxy-cis-dodec-5-enoyl-[acyl-carrier protein] -> H2O + Trans-3-cis-5-dodecenoyl-[acyl-carrier protein]  (cytosol)

59. Enoyl-[acyl-carrier-protein] reductase (NADH) (n-C12:1), EC 1.3.1.9
   H+ + NADH + Trans-3-cis-5-dodecenoyl-[acyl-carrier protein] -> Cis-dodec-5-enoyl-[acyl-carrier protein] (n-C12:1) + NAD+  (cytosol)
   Genes: WP_026370946.1 or WP_029215034.1

60. 3-oxoacyl-[acyl-carrier-protein] synthase (n-C14:1), EC 2.3.1.41
   Cis-dodec-5-enoyl-[acyl-carrier protein] (n-C12:1) + H+ + Malonyl-[acyl-carrier protein] -> 3-oxo-cis-myristol-7-eoyl-[acyl-carrier protein] + Acyl carrier protein + CO2  (cytosol)
   Genes: WP_026369225.1 or WP_026369699.1 or WP_026370831.1

61. 3-oxoacyl-[acyl-carrier-protein] reductase (n-C14:1), EC 1.1.1.100
   3-oxo-cis-myristol-7-eoyl-[acyl-carrier protein] + H+ + NADPH -> (R)-3-hydroxy-cis-myristol-7-eoyl-[acyl-carrier protein] + NADP+  (cytosol)
   Genes: WP_025745888.1 or WP_026369330.1 or WP_026370054.1 or WP_026370291.1 or WP_026370836.1 or WP_029214513.1 or WP_029215413.1 or WP_043097283.1

62. 3-hydroxyacyl-[acyl-carrier-protein] dehydratase (n-C14:1), EC 4.2.1.61
   (R)-3-hydroxy-cis-myristol-7-eoyl-[acyl-carrier protein] -> H2O + Trans-3-cis-7-myristoleoyl-[acyl-carrier protein]  (cytosol)

63. Enoyl-[acyl-carrier-protein] reductase (NADH) (n-C14:1), EC 1.3.1.9
   H+ + NADH + Trans-3-cis-7-myristoleoyl-[acyl-carrier protein] -> NAD+ + Cis-tetradec-7-enoyl-[acyl-carrier protein] (n-C14:1)  (cytosol)
   Genes: WP_026370946.1 or WP_029215034.1

64. Enoyl-[acyl-carrier-protein] reductase (NADPH) (n-C14:1), EC 1.3.1.10
   H+ + NADPH + Trans-3-cis-7-myristoleoyl-[acyl-carrier protein] -> NADP+ + Cis-tetradec-7-enoyl-[acyl-carrier protein] (n-C14:1)  (cytosol)
   Genes: WP_026370946.1

65. Enoyl-[acyl-carrier-protein] reductase (NADPH) (n-C12:1), EC 1.3.1.10
   H+ + NADPH + Trans-3-cis-5-dodecenoyl-[acyl-carrier protein] -> Cis-dodec-5-enoyl-[acyl-carrier protein] (n-C12:1) + NADP+  (cytosol)
   Genes: WP_026370946.1

66. Enoyl-[acyl-carrier-protein] reductase (NADPH) (n-C8:0), EC 2.3.1.86
   H+ + NADPH + Trans-Oct-2-enoyl-[acyl-carrier protein] -> NADP+ + Octanoyl-ACP (n-C8:0ACP)  (cytosol)
   Genes: WP_026370946.1

67. Enoyl-[acyl-carrier-protein] reductase (NADPH) (n-C6:0), EC 2.3.1.86
   H+ + NADPH + Trans-Hex-2-enoyl-[acyl-carrier protein] -> Hexanoyl-ACP (n-C6:0ACP) + NADP+  (cytosol)
   Genes: WP_026370946.1

68. Enoyl-[acyl-carrier-protein] reductase (NADPH) (n-C4:0), EC 2.3.1.86
   But-2-enoyl-[acyl-carrier protein] + H+ + NADPH -> Butyryl-ACP (n-C4:0ACP) + NADP+  (cytosol)
   Genes: WP_026370946.1

69. D-alanine-D-alanine ligase (reversible), EC 6.3.2.4
   2 D-Alanine + ATP <-> ADP + D-Alanyl-D-alanine + H+ + Phosphate  (cytosol)
   Genes: WP_026370501.1 or WP_043097639.1

70. UDP-N-acetylmuramoyl-L-alanyl-D-glutamyl-meso-2,6-diaminopimeloyl-D-alanyl-D-alanine synthetase, EC 6.3.2.10
   D-Alanyl-D-alanine + ATP + UDP-N-acetylmuramoyl-L-alanyl-D-gamma-glutamyl-meso-2,6-diaminopimelate -> ADP + H+ + Phosphate + UDP-N-acetylmuramoyl-L-alanyl-D-glutamyl-meso-2,6-diaminopimeloyl-D-alanyl-D-alanine  (cytosol)
   Genes: WP_081752760.1

71. Phospho-N-acetylmuramoyl-pentapeptide-transferase (meso-2,6-diaminopimelate), EC 2.7.8.13
   Undecaprenyl phosphate + UDP-N-acetylmuramoyl-L-alanyl-D-glutamyl-meso-2,6-diaminopimeloyl-D-alanyl-D-alanine -> Undecaprenyl-diphospho-N-acetylmuramoyl-L-alanyl-D-glutamyl-meso-2,6-diaminopimeloyl-D-alanyl-D-alanine + UMP  (cytosol)
   Genes: WP_026370137.1

72. UDP-N-acetylglucosamine-N-acetylmuramyl-(pentapeptide)pyrophosphoryl-undecaprenol N-acetylglucosamine transferase, EC 2.4.1.227
   UDP-N-acetyl-D-glucosamine + Undecaprenyl-diphospho-N-acetylmuramoyl-L-alanyl-D-glutamyl-meso-2,6-diaminopimeloyl-D-alanyl-D-alanine -> H+ + Undecaprenyl-diphospho-N-acetylmuramoyl-(N-acetylglucosamine)-L-ala-D-glu-meso-2,6-diaminopimeloyl-D-ala-D-ala + UDP  (cytosol)
   Genes: WP_026369616.1 or WP_081752629.1

73. Ethanolamine ammonia-lyase, EC 4.3.1.7
   Ethanolamine -> Acetaldehyde + Ammonium  (cytosol)

74. Fatty-acid-CoA ligase (decanoate transport via vectoral Co-A coupling)
   ATP [cytosol] + CoA [cytosol] + Decanoate (n-C10:0) [periplasm] + H+ [periplasm] -> AMP [cytosol] + Decanoyl-CoA (n-C10:0CoA) [cytosol] + H+ [cytosol] + Diphosphate [cytosol]
   Genes: WP_025745887.1 or WP_029215150.1

75. Fatty-acid-CoA thioesterase (decanoate), EC 3.1.2.2
   Decanoyl-CoA (n-C10:0CoA) + H2O -> CoA + Decanoate (n-C10:0) + H+  (cytosol)

76. Fatty-acid-CoA ligase (dodecanoate transport via vectoral Co-A coupling)
   ATP [cytosol] + CoA [cytosol] + Dodecanoate (n-C12:0) [periplasm] + H+ [periplasm] -> AMP [cytosol] + Dodecanoyl-CoA (n-C12:0CoA) [cytosol] + H+ [cytosol] + Diphosphate [cytosol]
   Genes: WP_025745887.1 or WP_029215150.1

77. Fatty-acid-CoA ligase (tetradecanoate transport via vectoral Co-A coupling)
   ATP [cytosol] + CoA [cytosol] + H+ [periplasm] + Tetradecanoate (n-C14:0) [periplasm] -> AMP [cytosol] + H+ [cytosol] + Diphosphate [cytosol] + Tetradecanoyl-CoA (n-C14:0CoA) [cytosol]
   Genes: WP_025745887.1 or WP_029215150.1

78. Fatty-acid-CoA thioesterase (tetradecanoate), EC 3.1.2.2
   H2O + Tetradecanoyl-CoA (n-C14:0CoA) -> CoA + H+ + Tetradecanoate (n-C14:0)  (cytosol)
   Genes: WP_026369328.1

79. Fatty-acid-CoA ligase (tetradecenoate transport via vectoral Co-A coupling)
   ATP [cytosol] + CoA [cytosol] + H+ [periplasm] + Tetradecenoate (n-C14:1) [periplasm] -> AMP [cytosol] + H+ [cytosol] + Diphosphate [cytosol] + Tetradecenoyl-CoA (n-C14:1CoA) [cytosol]
   Genes: WP_025745887.1 or WP_029215150.1

80. Fatty-acid-CoA ligase (hexadecanoate transport via vectoral Co-A coupling)
   ATP [cytosol] + CoA [cytosol] + H+ [periplasm] + Hexadecanoate (n-C16:0) [periplasm] -> AMP [cytosol] + H+ [cytosol] + Palmitoyl-CoA (n-C16:0CoA) [cytosol] + Diphosphate [cytosol]
   Genes: WP_025745887.1 or WP_029215150.1

81. Fatty-acid-CoA thioesterase (hexadecanoate), EC 3.1.2.22
   H2O + Palmitoyl-CoA (n-C16:0CoA) -> CoA + H+ + Hexadecanoate (n-C16:0)  (cytosol)
   Genes: WP_026369328.1

82. Fatty-acid-CoA ligase (hexadecenoate transport via vectoral Co-A coupling)
   ATP [cytosol] + CoA [cytosol] + H+ [periplasm] + Hexadecenoate (n-C16:1) [periplasm] -> AMP [cytosol] + H+ [cytosol] + Hexadecenoyl-CoA (n-C16:1CoA) [cytosol] + Diphosphate [cytosol]
   Genes: WP_025745887.1 or WP_029215150.1

83. Fatty-acid-CoA thioesterase (hexadecenoate)
   H2O + Hexadecenoyl-CoA (n-C16:1CoA) -> CoA + H+ + Hexadecenoate (n-C16:1)  (cytosol)
   Genes: WP_026369328.1

84. Fatty-acid-CoA ligase (octadecanoate transport via vectoral Co-A coupling)
   ATP [cytosol] + CoA [cytosol] + H+ [periplasm] + Octadecanoate (n-C18:0) [periplasm] -> AMP [cytosol] + H+ [cytosol] + Diphosphate [cytosol] + Stearoyl-CoA (n-C18:0CoA) [cytosol]
   Genes: WP_025745887.1 or WP_029215150.1

85. Fatty-acid-CoA ligase (octadecenoate transport via vectoral Co-A coupling)
   ATP [cytosol] + CoA [cytosol] + H+ [periplasm] + Octadecenoate (n-C18:1) [periplasm] -> AMP [cytosol] + H+ [cytosol] + Octadecenoyl-CoA (n-C18:1CoA) [cytosol] + Diphosphate [cytosol]
   Genes: WP_025745887.1 or WP_029215150.1

86. Fatty-acid-CoA ligase (hexanoate transport via vectoral Co-A coupling)
   ATP [cytosol] + CoA [cytosol] + H+ [periplasm] + Hexanoate (n-C6:0) [periplasm] -> AMP [cytosol] + H+ [cytosol] + Hexanoyl-CoA (n-C6:0CoA) [cytosol] + Diphosphate [cytosol]
   Genes: WP_025745887.1 or WP_029215150.1

87. Fatty-acid-CoA ligase (octanoate transport via vectoral Co-A coupling)
   ATP [cytosol] + CoA [cytosol] + H+ [periplasm] + Octanoate (n-C8:0) [periplasm] -> AMP [cytosol] + H+ [cytosol] + Octanoyl-CoA (n-C8:0CoA) [cytosol] + Diphosphate [cytosol]
   Genes: WP_025745887.1 or WP_029215150.1

88. Glucosamine-1-phosphate N-acetyltransferase, EC 2.3.1.157
   Acetyl-CoA + D-Glucosamine 1-phosphate -> N-Acetyl-D-glucosamine 1-phosphate + CoA + H+  (cytosol)
   Genes: WP_029214748.1 or WP_052343806.1 or WP_081752557.1

89. UDP-N-acetylglucosamine diphosphorylase, EC 2.7.7.23
   N-Acetyl-D-glucosamine 1-phosphate + H+ + UTP -> Diphosphate + UDP-N-acetyl-D-glucosamine  (cytosol)
   Genes: WP_029214748.1 or WP_052343806.1 or WP_081752557.1

90. UDP-N-acetylglucosamine 1-carboxyvinyltransferase, EC 2.5.1.7
   Phosphoenolpyruvate + UDP-N-acetyl-D-glucosamine -> Phosphate + UDP-N-acetyl-3-O-(1-carboxyvinyl)-D-glucosamine  (cytosol)
   Genes: WP_029215219.1

91. UDP-N-acetylenolpyruvoylglucosamine reductase, EC 1.3.1.98
   H+ + NADPH + UDP-N-acetyl-3-O-(1-carboxyvinyl)-D-glucosamine -> NADP+ + UDP-N-acetylmuramate  (cytosol)
   Genes: WP_043097640.1

92. UDP-N-acetylmuramoyl-L-alanine synthetase, EC 6.3.2.8
   L-Alanine + ATP + UDP-N-acetylmuramate -> ADP + H+ + Phosphate + UDP-N-acetylmuramoyl-L-alanine  (cytosol)
   Genes: WP_026370131.1

93. UDP-N-acetylmuramoyl-L-alanyl-D-glutamate synthetase, EC 6.3.2.9
   ATP + D-Glutamate + UDP-N-acetylmuramoyl-L-alanine -> ADP + H+ + Phosphate + UDP-N-acetylmuramoyl-L-alanyl-D-glutamate  (cytosol)
   Genes: WP_043097236.1

94. UDP-N-acetylmuramoyl-L-alanyl-D-glutamyl-meso-2,6-diaminopimelate synthetase, EC 6.3.2.13
   Meso-2,6-Diaminoheptanedioate + ATP + UDP-N-acetylmuramoyl-L-alanyl-D-glutamate -> ADP + H+ + Phosphate + UDP-N-acetylmuramoyl-L-alanyl-D-gamma-glutamyl-meso-2,6-diaminopimelate  (cytosol)
   Genes: WP_026370516.1 or WP_029215243.1

95. Alpha-D-glucose cytidylyltransferase, EC 2.7.7.33
   CTP + D-Glucose 1-phosphate + H+ <-> Diphosphate + CDP-glucose  (cytosol)

96. CDP glucose 4 6 dehydratase, EC 4.2.1.45
   CDP-glucose -> H2O + CDP-4-dehydro-6-deoxy-D-glucose  (cytosol)

97. CDP 4 dehydro 6 deoxyglucose reductase
   H+ + NADH + CDP-4-dehydro-6-deoxy-D-glucose -> H2O + NAD+ + CDP-4-dehydro-3-6-dideoxy-D-glucose  (cytosol)

98. CDP abequose synthase
   H+ + NADH + CDP-4-dehydro-3-6-dideoxy-D-glucose -> NAD+ + CDP-abequose  (cytosol)

99. Glucose-1-phosphate thymidylyltransferase, EC 2.7.7.24
   DTTP + D-Glucose 1-phosphate + H+ -> DTDPglucose + Diphosphate  (cytosol)
   Genes: WP_026370224.1

100. DTDPglucose 4,6-dehydratase, EC 4.2.1.46
   DTDPglucose -> DTDP-4-dehydro-6-deoxy-D-glucose + H2O  (cytosol)
   Genes: WP_026370225.1 or WP_029214698.1 or WP_043097232.1

101. DTDP-4-dehydrorhamnose 3,5-epimerase, EC 5.1.3.13
   DTDP-4-dehydro-6-deoxy-D-glucose -> DTDP-4-dehydro-6-deoxy-L-mannose  (cytosol)
   Genes: WP_029215613.1

102. DTDP-4-dehydrorhamnose reductase, EC 1.1.1.133
   DTDP-4-dehydro-6-deoxy-L-mannose + H+ + NADPH -> DTDP-L-rhamnose + NADP+  (cytosol)
   Genes: WP_026369227.1 or WP_026370935.1

103. UTP-glucose-1-phosphate uridylyltransferase (irreversible), EC 2.7.7.9
   D-Glucose 1-phosphate + H+ + UTP -> Diphosphate + UDPglucose  (cytosol)
   Genes: WP_029215534.1

104. UDPglucose 6-dehydrogenase, EC 1.1.1.22
   H2O + 2 NAD+ + UDPglucose -> 3 H+ + 2 NADH + UDP-D-glucuronate  (cytosol)
   Genes: WP_026370457.1 or WP_026370691.1 or WP_081752824.1

105. Glutamine-fructose-6-phosphate transaminase, EC 2.6.1.16
   D-Fructose 6-phosphate + L-Glutamine -> D-Glucosamine 6-phosphate + L-Glutamate  (cytosol)
   Genes: WP_025745920.1 or WP_029214845.1

106. Phosphoglucosamine mutase, EC 5.4.2.10
   D-Glucosamine 1-phosphate <-> D-Glucosamine 6-phosphate  (cytosol)

107. Glutamate racemase, EC 5.1.1.3
   D-Glutamate <-> L-Glutamate  (cytosol)
   Genes: WP_026369463.1

108. Myo-inositol 1-phosphatase, EC 3.1.3.25
   H2O + 1D-myo-Inositol 1-phosphate -> Myo-Inositol + Phosphate  (cytosol)
   Genes: WP_026370653.1 or WP_029215472.1

109. O-antigen Acetyl-Transferase
   Acetyl-CoA + Undecaprenyl diphosphate galactose-rhamnose-mannose-abequose -> CoA + Undecaprenyl diphosphate galactose-rhamnose-mannose-abequose-acetyl  (cytosol)

110. Undecaprenyl-diphosphatase
   H2O + Undecaprenyl diphosphate -> H+ + Phosphate + Undecaprenyl phosphate  (cytosol)
   Genes: WP_081752768.1

111. Undecaprenyl-diphosphatase (periplasm)
   H2O + Undecaprenyl diphosphate -> H+ + Phosphate + Undecaprenyl phosphate  (extracellular space)
   Genes: WP_081752768.1

112. GDP-mannose phyrophosphatase, EC 3.6.1.21
   GDP-D-mannose + H2O -> GMP + 2 H+ + D-Mannose 1-phosphate  (cytosol)

113. Mannose-1-phosphate guanylyltransferase (GDP), EC 2.7.7.22
   GDP + H+ + D-Mannose 1-phosphate -> GDP-D-mannose + Phosphate  (cytosol)
   Genes: WP_026369879.1 or WP_029214803.1 or WP_029215617.1 or WP_081752939.1

Genes: WP_025745888.1, WP_026369330.1, WP_026370054.1, WP_026370291.1, WP_026370836.1, WP_029214513.1, WP_029215413.1, WP_043097283.1, WP_026369225.1, WP_026369699.1, WP_026370831.1, WP_029214487.1, WP_029214887.1, WP_026370501.1, WP_043097639.1, WP_026370946.1, WP_029215034.1, WP_026369328.1, WP_025745887.1, WP_029215150.1, WP_029214748.1, WP_052343806.1, WP_081752557.1, WP_026370224.1, WP_029215534.1, WP_025745920.1, WP_029214845.1, WP_026369463.1, WP_026369879.1, WP_029214803.1, WP_029215617.1, WP_081752939.1, WP_026370653.1, WP_029215472.1, WP_026370137.1, WP_029215613.1, WP_026369227.1, WP_026370935.1, WP_026370225.1, WP_029214698.1, WP_043097232.1, WP_026370516.1, WP_029215243.1, WP_029215219.1, WP_026369616.1, WP_081752629.1, WP_043097236.1, WP_026370131.1, WP_043097640.1, WP_081752768.1, WP_026370457.1, WP_026370691.1, WP_081752824.1, WP_081752760.1